XMP biosynthesis via de novo pathway in Fusarium euwallaceae

Class: Purine metabolism. Proteins placed by automatic annotation (unreviewed entries).

Sub-pathway: XMP from IMP
Step 1 of 1: IMP dehydrogenase (EC 1.1.1.205). Genes: BHE90_004337 (A0A430LZJ5)
  IMP + NAD(+) + H2O = XMP + NADH + H(+) [RHEA:11708]
